Organism: Mycoavidus cysteinexigens. Proteins placed by automatic annotation (unreviewed entries).

Sub-pathway: L-homoserine from L-aspartate
Step 1 of 3: aspartate kinase (EC 2.7.2.4). Genes: MCB1EB_1070 (A0A2Z6EUY9)
  L-aspartate + ATP = 4-phospho-L-aspartate + ADP [RHEA:23776]
Step 2 of 3: aspartate-semialdehyde dehydrogenase (EC 1.2.1.11). Genes: asd (MCB1EB_1863, A0A2Z6EX23)
  L-aspartate 4-semialdehyde + phosphate + NADP(+) = 4-phospho-L-aspartate + NADPH + H(+) [RHEA:24284]

Sub-pathway: O-succinyl-L-homoserine from L-homoserine
Step 1 of 1: homoserine O-succinyltransferase (EC 2.3.1.46). Genes: metXS (MCB1EB_2273, A0A2Z6EY86)
  L-homoserine + succinyl-CoA = O-succinyl-L-homoserine + CoA [RHEA:22008]

Sub-pathway: L-homocysteine from O-succinyl-L-homoserine
Step 1 of 1. Genes: metZ (MCB1EB_1853, A0A2Z6EX12)
  O-succinyl-L-homoserine + hydrogen sulfide = L-homocysteine + succinate [RHEA:27826]

Sub-pathway: L-methionine from L-homocysteine (MetE route)
Step 1 of 1: 5-methyltetrahydropteroyltriglutamate--homocysteine S-methyltransferase (EC 2.1.1.14). Genes: metE (MCB1EB_0803, A0A2Z6EU37)
  5-methyltetrahydropteroyltri-L-glutamate + L-homocysteine = tetrahydropteroyltri-L-glutamate + L-methionine [RHEA:21196]

Sub-pathway: L-methionine from L-homocysteine (MetH route)
Step 1 of 1: methionine synthase (EC 2.1.1.13). Genes: MCB1EB_2206 (A0A2Z6EY78)
  (6S)-5-methyl-5,6,7,8-tetrahydrofolate + L-homocysteine = (6S)-5,6,7,8-tetrahydrofolate + L-methionine [RHEA:11172]

Not placed at a step:
Other members. Genes: MCB1EB_1877 (A0A2Z6EXF1)

Pathway: L-methionine biosynthesis via de novo pathway (amino-acid biosynthesis) in Mycoavidus cysteinexigens.
